L-glutamine degradation I

Organism: Synechococcus elongatus PCC 7942
Source: SynelCyc 26.5
This pathway was predicted computationally in this organism.

Steps:
1. L-glutamine + H2O => L-glutamate + ammonium (EC 3.5.1.38, 3.5.1.2; GLUTAMIN-RXN)
   part of the overall reaction XMP + H2O + L-glutamine + ATP => 2 H+ + L-glutamate + GMP + diphosphate + AMP
   enzyme: putative glutamine amidotransferase, encoded by anL18 (SYNPCC7942_B2643)
   enzyme: GMP synthase, encoded by guaA (SYNPCC7942_0189)

Genes (4): anL18, guaA, glsF, pyrG

Identifier: GLUTAMINDEG-PWY
Pathway class: L-glutamine Degradation
Evidence: computational
